Histidine metabolism in Bacillus megaterium DSM319
Subsystem of AGORA2 Bacillus megaterium DSM319, a genome-scale metabolic model of Bacillus megaterium DSM319, version 2.01. It holds 19 reactions and 30 genes.

reaction | equation | compartment | EC | gene rule | PMID
ATPPRT: ATP phosphoribosyltransferase | ATP + 5-Phospho-alpha-D-ribose 1-diphosphate => Diphosphate + 1-(5-Phosphoribosyl)-ATP | cytosol | 2.4.2.17 | 592022.4.5036_2.peg | -
PRATPP: phosphoribosyl-ATP pyrophosphatase | H2O + 1-(5-Phosphoribosyl)-ATP => H+ + Diphosphate + 1-(5-Phosphoribosyl)-AMP | cytosol | 3.6.1.31 | 592022.4.5029_5_4.peg | -
PRAMPC: phosphoribosyl-AMP cyclohydrolase | H2O + 1-(5-Phosphoribosyl)-AMP => 1-(5-Phosphoribosyl)-5-[(5-phosphoribosylamino)methylideneamino]imidazole-4-carboxamide | cytosol | 3.5.4.19 | 592022.4.5029_5_4.peg | -
PRMICI: 1-(5-phosphoribosyl)-5-[(5-phosphoribosylamino)methylideneamino)imidazole-4-carboxamide isomerase | 1-(5-Phosphoribosyl)-5-[(5-phosphoribosylamino)methylideneamino]imidazole-4-carboxamide <=> 5-[(5-phospho-1-deoxyribulos-1-ylamino)methylideneamino]-1-(5-phosphoribosyl)imidazole-4-carboxamide | cytosol | 5.3.1.16 | 592022.4.5031_6.peg | -
IG3PS: Imidazole-glycerol-3-phosphate synthase | L-glutamine + 5-[(5-phospho-1-deoxyribulos-1-ylamino)methylideneamino]-1-(5-phosphoribosyl)imidazole-4-carboxamide => 5-Amino-1-(5-Phospho-D-ribosyl)imidazole-4-carboxamide + D-erythro-1-(Imidazol-4-yl)glycerol 3-phosphate + L-glutamate + H+ | cytosol | 2.4.2.- | 592022.4.5032_7.peg | -
IGPDH: imidazoleglycerol-phosphate dehydratase | D-erythro-1-(Imidazol-4-yl)glycerol 3-phosphate => H2O + 3-(Imidazol-4-yl)-2-oxopropyl phosphate | cytosol | 4.2.1.19 | 592022.4.5033_8.peg | -
HSTPTr: Histidinol-phosphate aminotransferase (EC 2.6.1.9) | 2-Oxoglutarate + L-Histidinol phosphate <=> L-glutamate + 3-(Imidazol-4-yl)-2-oxopropyl phosphate | cytosol | 2.6.1.9 | 592022.4.4301_9.peg | -
HISTP: histidinol-phosphatase | H2O + L-Histidinol phosphate => L-Histidinol + phosphate | cytosol | 3.1.3.15 | 592022.4.1023_11.peg or 592022.4.3352_11.peg or 592022.4.4792_11.peg | -
HISTD: histidinol dehydrogenase | H2O + L-Histidinol + 2 NAD+ => 3 H+ + L-histidine + 2 NADH | cytosol | 1.1.1.23 | 592022.4.5034_15.peg | -
HISD: Histidase | L-histidine => Ammonium + Urocanate | cytosol | 4.3.1.3 | g.2568.peg.845 or g.2568.peg.250 | -
URCN: Urocanase | H2O + Urocanate => 4-Imidazolone-5-propanoate | cytosol | 4.2.1.49 | g.2568.peg.37 or g.2568.peg.265 | -
IZPN: Imidazolonepropionase | 4-Imidazolone-5-propanoate + H2O => N-Formimidoyl-L-glutamate + H+ | cytosol | 3.5.2.7 | (g.2568.peg.2330 or g.2568.peg.232 or g.2568.peg.332) or (g.2568.peg.3705 or g.2568.peg.428) | -
FGLU: formimidoylglutamase | N-Formimidoyl-L-glutamate + H2O + H+ => Formamide + L-glutamate | cytosol | 3.5.3.8 | (g.2568.peg.533 or g.2568.peg.465) or g.2568.peg.1297 | -
GluForTx: Glutamate Formimidoyltransferase | N-Formimidoyl-L-glutamate + H+ + 5,6,7,8-Tetrahydrofolate => 5-Formiminotetrahydrofolate + L-glutamate | cytosol | 2.1.2.5, 4.3.1.4 | - | -
HISDC: Histidine Decarboxylase | H+ + L-histidine => CO2 + Histamine | cytosol | 4.1.1.22, 4.1.1.28 | g.2568.peg.4187 | -
HISTDOX: L-histidinol:NAD+ oxidoreductase | L-Histidinol + NAD+ <=> H+ + L-Histidinal + NADH | cytosol | - | g.2568.peg.4639 or g.2568.peg.4639 | -
HISTLOX: L-histidinal:NAD+ oxidoreductase | H2O + L-Histidinal + NAD+ => 2 H+ + L-histidine + NADH | cytosol | - | g.2568.peg.4639 or g.2568.peg.4639 | -
IMACTD: Imidazole Acetaldeyde Dehydrogenase | H2O + imidazole-4-acetaldehyde + NAD+ => 2 H+ + imidazol-4-ylacetate + NADH | cytosol | 1.2.1.3 | g.2568.peg.261 or g.2568.peg.2938 or g.2568.peg.1854 or g.2568.peg.1461 or g.2568.peg.1787 | -
INHINDH: iad[c] amidohydrolase | H2O + Indole-3-acetamide => indole-3-acetate + Ammonium | cytosol | 3.5.1.4 | g.2568.peg.654 | -